Pathway: beta-Lactam resistance - Romboutsia sp. CE17
KEGG pathway roc01501
Organism: Romboutsia sp. CE17 (Prokaryotes > Bacteria > Clostridia > Romboutsia)
The steps and any description are KEGG's general ones. This genome's genes are matched to them by orthology.
Class: Human Diseases > Drug resistance: antimicrobial

The beta-lactam antibiotics are the most widely used group of antibiotics, which exert their effect by interfering with the structural crosslinking of peptidoglycans in bacterial cell walls. Over the past decades, a rapid increase in the number of beta-lactam-resistant clinical isolates is observed. Bacterial resistance to beta-lactam antibiotics can be achieved by any of the following strategies: producing inactivating enzymes called beta-lactamases, altering the beta-lactam targets of penicillin-binding proteins (PBPs), reducing transport of beta-lactams into the periplasmic space via changes in porins, and using the mechanisms for exclusion of beta-lactams by way of efflux pumps. Resistance may result from intrinsic properties of organisms, through gene mutations, and through plasmid- and transposon-specified genes.

Interactions and regulation (reference wiring, genes placed by orthology):
* Key: -> activation, -| inhibition, => induced expression, =| repressed expression, --- binding, -+- dissociation, ..> indirect effect, -/- lost interaction, ... state change.
* beta-Lactam antibiotics -| HF520_11105 [mrcA]; HF520_02900 [mrdA]/HF520_09440 [mrdA]
* beta-Lactam antibiotics -> HF520_05900 [oppA] group (HF520_05900 [oppA], HF520_05920 [oppB], HF520_05915 [oppC], HF520_05910 [oppD], HF520_05905 [oppF]) (indirect effect)
* HF520_05900 [oppA] group -> HF520_01525 [nagZ]/HF520_03905 [nagZ]/HF520_07670 [nagZ] (indirect effect)

Genes:
* HF520_01525: glycoside hydrolase family 3 protein [K01207; EC 3.2.1.52]
* HF520_03905: glycosyl hydrolase family 3 [K01207; EC 3.2.1.52]
* HF520_07670: beta-hexosaminidase [K01207; EC 3.2.1.52]
* HF520_05900: peptide ABC transporter substrate-binding protein [K15580]
* HF520_05920: ABC transporter permease [K15581]
* HF520_05915: ABC transporter permease [K15582]
* HF520_05910: ABC transporter ATP-binding protein [K15583]
* HF520_05905: dipeptide ABC transporter ATP-binding protein [K10823]
* HF520_11105: penicillin-binding protein [K05366; EC 2.4.99.28, 3.4.16.4]
* HF520_02900: penicillin-binding protein [K05515; EC 3.4.16.4]
* HF520_09440: penicillin-binding protein 2 [K05515; EC 3.4.16.4]
